EMBL GEMs Flavobacterium fontis DSM 25660: genome-scale metabolic model of Flavobacterium fontis DSM 25660
Built automatically with CarveMe from the RefSeq genome (Machado et al. 2018, PMID 30192979).

The model has 1348 reactions, 1014 metabolites and 475 genes. Metabolites by compartment: cytosol 733, periplasm 147, extracellular space 134.
The model file names no subsystems; reactions are grouped by the subsystem or pathway that their identifiers have in BiGG, VMH, KEGG or MetaCyc, so a group may be only a fragment of its pathway.

Subsystems (reactions, genes):
- Exchange and demand reactions: 134, 0
- Cofactor and Prosthetic Group Biosynthesis: 101, 86
- Cell Envelope Biosynthesis: 100, 30
- Transport, Inner Membrane: 96, 17
- Nucleotide Salvage Pathway: 84, 33
- Glycerophospholipid metabolism: 71, 9
- Transport, Outer Membrane Porin: 65, 3
- Alternate Carbon Metabolism: 55, 38
- Membrane Lipid Metabolism: 45, 22
- Transport: 43, 12
- Transport, extracellular: 39, 11
- Murein Recycling: 30, 15
- Inorganic Ion Transport and Metabolism: 24, 12
- Purine and Pyrimidine Biosynthesis: 23, 21
- Tyrosine, Tryptophan, and Phenylalanine Metabolism: 22, 18
- Lipopolysaccharide Biosynthesis / Recycling: 21, 17
- Methionine Metabolism: 20, 16
- Glycolysis / Gluconeogenesis: 19, 18
- Arginine and proline metabolism: 15, 9
- Reactions with no subsystem: 15, 9
- Transport, Outer Membrane: 14, 2
- Histidine metabolism: 14, 12
- Folate Metabolism: 14, 7
- Threonine and Lysine Metabolism: 12, 12
- Cysteine Metabolism: 10, 12
- Glycine and Serine Metabolism: 10, 9
- Aromatic Compound degradation: 9, 2
- Membrane Metabolism: 9, 0
- Valine, leucine, and isoleucine metabolism: 8, 6
- Citric Acid Cycle: 8, 11
- Oxidative Phosphorylation: 8, 9
- Murein Biosynthesis: 8, 6
- 4 hydroxyphenylacetate catabolism: 7, 1
- Lipids: 7, 7
- Pentose phosphate pathway: 7, 7
- Amino acids and related molecules: 7, 4
- PHAs Metabolism: 6, 0
- Nitrogen metabolism: 6, 5
- Alanine and Aspartate Metabolism: 6, 9
- Lysine metabolism: 6, 5
- Tyrosine metabolism: 5, 4
- Amino Acid Metabolism: 5, 2
- Methylglyoxal Metabolism: 5, 4
- Glutamate metabolism: 5, 5
- Anaplerotic Reactions: 5, 6
- NAD Metabolism: 5, 3
- Pyruvate metabolism: 4, 2
- TCA cycle: 4, 3
- Pyrimidine metabolism: 4, 3
- Valine, leucine and isoleucine degradation: 4, 2
- Fatty acid synthesis: 4, 2
- Riboflavin metabolism: 3, 3
- Vitamins and Cofactor Biosynthesis: 3, 3
- Lysine biosynthesis: 3, 2
- Redox Metabolism: 3, 1
- Purine metabolism: 3, 2
- Carbohydrates and related molecules: 3, 1
- Sterol Biosynthesis: 3, 1
- Fatty Acid Metabolism: 3, 0
- Central Metabolism: 3, 5
- Galactose metabolism: 3, 0
- Glycine, serine, alanine, and threonine metabolism: 3, 2
- Mannan Metabolism: 3, 1
- Fatty Acid Degradation: 2, 3
- Propanoate metabolism: 2, 4
- Nucleotides and nucleic acids: 2, 2
- Glycerolipid metabolism: 2, 2
- Nucleotide Metabolism: 2, 2
- cyanophycin metabolism: 2, 2
- Membrane bioenergetics: 2, 1
- Folate biosynthesis: 2, 2
- Polyprenyl Metabolism: 2, 1
- Glucan Metabolism: 2, 1
- Starch and sucrose metabolism: 2, 2
- Biomass and maintenance functions: 2, 3
- Gluconeogenesis: 2, 1
- Respiration: 2, 1
- Pentose and glucuronate interconversions: 2, 0
- Ubiquinone and other terpenoid-quinone biosynthesis: 1, 1
- Aromatic Compounds Degradation, B Ketoadipate pathway: 1, 0
- Benzoate degradation: 1, 1
- IMP Biosynthesis: 1, 2
- Tryptophan metabolism: 1, 1
- Starch metabolism: 1, 1
- Phenylalanine, tyrosine and tryptophan biosynthesis: 1, 2
- UTP/CTP de novo Synthesis: 1, 1
- Phenylacetyl-CoA pathway: 1, 3
- Fatty acid activation: 1, 1
- Glycine, serine and threonine metabolism: 1, 0
- One carbon pool by folate: 1, 2
- Putative Transporters: 1, 0
- Glycogen Metabolism: 1, 1
- Glutathione metabolism: 1, 1
- Butanoate metabolism: 1, 2
- Terpenoid backbone biosynthesis: 1, 1
- Energy Metabolism: 1, 0
- Citrate cycle (TCA cycle): 1, 1
- ICIT transport: 1, 0
- Fatty acid elongation: 1, 2
- Laminarine Metabolism: 1, 1
- Other: 1, 0
- Nitrite metabolism: 1, 1
- Phenylalanine metabolism: 1, 0
- Vitamin B6 metabolism: 1, 1
- Pyridoxine Metabolism: 1, 1
- Fructose and mannose metabolism: 1, 0
- Secondary transporters: 1, 1
- Glyoxylate and dicarboxylate metabolism: 1, 0
- Oxidoreduction of electron transfer metabolites: 1, 0
- Sulfur metabolism: 1, 0
- Cofactor and Prosthetic Group Metabolism: 1, 3
- Nucleotide interconversion: 1, 0

Biomass reaction Biomass reaction: 0.000215957 10-Formyltetrahydrofolate + 0.497466 L-Alanine + 0.000215957 S-Adenosyl-L-methionine + 0.286451 L-Arginine + 0.233442 L-Asparagine + 0.233442 L-Aspartate + 52.4155 ATP + 0.00504062 Calcium + 0.00504062 Chloride + 0.000557809 Coenzyme A + 9.68419e-05 Co2+ + 0.129292 CTP + 0.000686609 Cu2+ + 0.0886878 L-Cysteine + 0.0253397 DATP + 0.0261638 DCTP + 0.0261638 DGTP + 0.0253397 DTTP + 0.000215957 Flavin adenine dinucleotide oxidized + 0.00650293 Fe2+ + 0.00756142 Fe3+ + 0.254849 L-Glutamine + 0.254849 L-Glutamate + 0.59329 Glycine + 0.208303 GTP + 47.0666 H2O + 0.0917461 L-Histidine + 0.281354 L-Isoleucine + 0.189029 Potassium + 0.436303 L-Leucine + 0.332324 L-Lysine + 0.148832 L-Methionine + 0.00840103 Magnesium + 0.000215957 5,10-Methylenetetrahydrofolate + 0.000669178 Mn2+ + 9.68419e-05 Menaquinol 8 + 0.00177318 Nicotinamide adenine dinucleotide + 0.000432883 Nicotinamide adenine dinucleotide phosphate + 0.179414 L-Phenylalanine + 0.214074 L-Proline + 0.000215957 Pyridoxal 5'-phosphate + 0.000215957 Riboflavin + 0.208977 L-Serine + 0.004201 Sulfate + 0.000215957 5,6,7,8-Tetrahydrofolate + 0.000215957 Thiamine diphosphate + 0.245675 L-Threonine + 0.0550478 L-Tryptophan + 0.133541 L-Tyrosine + 0.0968419 Undecaprenyl-diphospho-N-acetylmuramoyl-(N-acetylglucosamine)-L-ala-D-glu-meso-2,6-diaminopimeloyl-D-ala-D-ala + 0.139553 UTP + 0.409798 L-Valine + 0.000330231 Zinc => 52.2462 ADP + 52.2462 H+ + 52.242 Phosphate + 0.749462 Diphosphate